AGORA2 Campylobacter coli 14983A: Purine synthesis
Organism: Campylobacter coli 14983A
11 reactions and 12 genes.

1. adenylsuccinate lyase, EC 4.3.2.2
   N6-(1,2-Dicarboxyethyl)-AMP <=> AMP + Fumarate  (cytosol)
   Genes: CC14983A_RS01870 or CC14983A_RS00115

2. adenylosuccinate lyase, EC 4.3.2.2
   (S)-2-[5-Amino-1-(5-phospho-D-ribosyl)imidazole-4-carboxamido]succinate <=> 5-Amino-1-(5-Phospho-D-ribosyl)imidazole-4-carboxamide + Fumarate  (cytosol)
   Genes: CC14983A_RS00115 or CC14983A_RS01870

3. Phosphoribosylaminoimidazolecarboxamide Formyltransferase, EC 2.1.2.3
   10-Formyltetrahydrofolate + 5-Amino-1-(5-Phospho-D-ribosyl)imidazole-4-carboxamide <=> 5-Formamido-1-(5-phospho-D-ribosyl)imidazole-4-carboxamide + 5,6,7,8-Tetrahydrofolate  (cytosol)
   Genes: CC14983A_RS05105 and CC14983A_RS05105

4. IMP Cyclohydrolase, EC 2.1.2.3, 3.5.4.10
   H2O + IMP <=> 5-Formamido-1-(5-phospho-D-ribosyl)imidazole-4-carboxamide  (cytosol)
   Genes: CC14983A_RS05105 and CC14983A_RS05105

5. Glutamine Phosphoribosyldiphosphate Amidotransferase, EC 2.4.2.14
   L-glutamine + H2O + 5-Phospho-alpha-D-ribose 1-diphosphate => L-glutamate + Diphosphate + 5-Phospho-beta-D-ribosylamine  (cytosol)
   Genes: CC14983A_RS08540

6. phosphoribosylglycinamide synthetase, EC 6.3.4.13
   ATP + Glycine + 5-Phospho-beta-D-ribosylamine => ADP + N1-(5-Phospho-D-ribosyl)glycinamide + H+ + phosphate  (cytosol)
   Genes: CC14983A_RS02640

7. phosphoribosylglycinamide formyltransferase, irreversible, EC 2.1.2.2
   10-Formyltetrahydrofolate + N1-(5-Phospho-D-ribosyl)glycinamide => N2-Formyl-N1-(5-phospho-D-ribosyl)glycinamide + H+ + 5,6,7,8-Tetrahydrofolate  (cytosol)
   Genes: CC14983A_RS08610

8. Phosphoribosylformylglycinamidine Synthase, EC 6.3.5.3
   ATP + N2-Formyl-N1-(5-phospho-D-ribosyl)glycinamide + L-glutamine + H2O => ADP + 2-(Formamido)-N1-(5-phospho-D-ribosyl)acetamidine + L-glutamate + H+ + phosphate  (cytosol)
   Genes: CC14983A_RS05115 and CC14983A_RS06960 and CC14983A_RS06965

9. phosphoribosylaminoimidazole synthase, EC 6.3.3.1
   ATP + 2-(Formamido)-N1-(5-phospho-D-ribosyl)acetamidine => ADP + 5-amino-1-(5-phospho-D-ribosyl)imidazole + 2 H+ + phosphate  (cytosol)
   Genes: CC14983A_RS01240

10. Phosphoribosylaminoimidazole carboxylase, EC 4.1.1.21
   5-amino-1-(5-phospho-D-ribosyl)imidazole + ATP + Bicarbonate => 5-amino-1-(5-phospho-D-ribosyl)imidazole-4-carboxylate + ADP + H+ + phosphate  (cytosol)
   Genes: unknown gene and CC14983A_RS05945

11. phosphoribosylaminoimidazolesuccinocarboxamide synthase, EC 6.3.2.6
   5-amino-1-(5-phospho-D-ribosyl)imidazole-4-carboxylate + L-aspartate + ATP => (S)-2-[5-Amino-1-(5-phospho-D-ribosyl)imidazole-4-carboxamido]succinate + ADP + H+ + phosphate  (cytosol)
   Genes: CC14983A_RS06970

Genes: CC14983A_RS01870, CC14983A_RS00115, CC14983A_RS05105, CC14983A_RS05945, CC14983A_RS08610, CC14983A_RS08540, CC14983A_RS02640, CC14983A_RS01240, CC14983A_RS06970, CC14983A_RS05115, CC14983A_RS06960, CC14983A_RS06965